7-cyano-7-deazaguanine biosynthesis in Natranaerovirga hydrolytica

Class: Purine metabolism. Proteins placed by automatic annotation (unreviewed entries).

Member: 6-carboxytetrahydropterin synthase (EC 4.1.2.50). Genes: EDC19_1975 (A0A4R1ML73)
  7,8-dihydroneopterin 3'-triphosphate + H2O = 6-carboxy-5,6,7,8-tetrahydropterin + triphosphate + acetaldehyde + 2 H(+) [RHEA:27966]
Member: 7-carboxy-7-deazaguanine synthase (EC 4.3.99.3). Genes: queE (EDC19_1976, A0A4V2Q088)
  6-carboxy-5,6,7,8-tetrahydropterin + H(+) = 7-carboxy-7-carbaguanine + NH4(+) [RHEA:27974]
Member: 7-cyano-7-deazaguanine synthase (EC 6.3.4.20). Genes: queC (EDC19_1977, A0A4R1MLS9)
  7-carboxy-7-carbaguanine + NH4(+) + 2 ATP = 7-cyano-7-carbaguanine + 2 AMP + 2 diphosphate + 2 H(+) [RHEA:27982]
